Chorismate biosynthesis in Acinetobacter beijerinckii CIP 110307

Class: Metabolic intermediate biosynthesis. Proteins placed by automatic annotation (unreviewed entries).

Sub-pathway: chorismate from D-erythrose 4-phosphate and phosphoenolpyruvate
Step 1 of 7: 3-deoxy-7-phosphoheptulonate synthase (EC 2.5.1.54). Genes: F933_00929 (N9EBB0), F933_01041 (N9FKJ5)
  D-erythrose 4-phosphate + phosphoenolpyruvate + H2O = 7-phospho-2-dehydro-3-deoxy-D-arabino-heptonate + phosphate [RHEA:14717]
Step 2 of 7: 3-dehydroquinate synthase (EC 4.2.3.4). Genes: aroB (F933_01499, N9FQF0)
  7-phospho-2-dehydro-3-deoxy-D-arabino-heptonate = 3-dehydroquinate + phosphate [RHEA:21968]
Step 3 of 7: 3-dehydroquinate dehydratase (EC 4.2.1.10). Genes: aroD (F933_02815, N9F957), aroQ (F933_02665, N9FI14)
  3-dehydroquinate = 3-dehydroshikimate + H2O [RHEA:21096]
Step 4 of 7: shikimate dehydrogenase (NADP(+)) (EC 1.1.1.25). Genes: aroE (F933_01419, N9FQ62)
  shikimate + NADP(+) = 3-dehydroshikimate + NADPH + H(+) [RHEA:17737]
Step 5 of 7: shikimate kinase (EC 2.7.1.71). Genes: aroK (F933_01500, N9FIB4)
  shikimate + ATP = 3-phosphoshikimate + ADP + H(+) [RHEA:13121]
Step 6 of 7: 3-phosphoshikimate 1-carboxyvinyltransferase (EC 2.5.1.19). Genes: aroA (F933_00823, N9EBN8)
  3-phosphoshikimate + phosphoenolpyruvate = 5-O-(1-carboxyvinyl)-3-phosphoshikimate + phosphate [RHEA:21256]
Step 7 of 7: chorismate synthase (EC 4.2.3.5). Genes: aroC (F933_00956, N9FKB6)
  5-O-(1-carboxyvinyl)-3-phosphoshikimate = chorismate + phosphate [RHEA:21020]
